One subsystem of EMBL GEMs Methylosarcina fibrata AML C10, a genome-scale metabolic model of Methylosarcina fibrata AML C10: 3 reactions and 3 genes.
The model file names no subsystems; reactions are grouped by the subsystem or pathway that their identifiers have in BiGG, VMH, KEGG or MetaCyc, so a group may be only a fragment of its pathway.

- Dihydroneopterin -> Glycolaldehyde + 2 Amino 4 hydroxy 6 hydroxymethyl 7 8 dihydropteridine in the cytosol. Dihydroneopterin aldolase, encoded by WP_020565444.1.
- 4-Aminobenzoate + 2 Amino 4 hydroxy 6 hydroxymethyl 7 8 dihydropteridine -> Dihydropteroate + H2O in the cytosol. Dihydropteroate synthase, encoded by WP_020565661.1.
- Chorismate + Ammonium -> 4-amino-4-deoxychorismate + H2O in the cytosol. PABB (EC 2.6.1.85), encoded by WP_020561754.1.

Subsystem: Folate biosynthesis